Organism: Calditerricola satsumensis. Proteins placed by automatic annotation (unreviewed entries).

Other members. Genes: GCM10007043_16580 (A0A8J3B8H3)

Pathway: dTDP-L-rhamnose biosynthesis (carbohydrate biosynthesis) in Calditerricola satsumensis.
